One subsystem of AGORA2 Edwardsiella tarda 080813, a genome-scale metabolic model of Edwardsiella tarda 080813, version 2.01: 13 reactions and 14 genes.

- 5-amino-1-(5-phospho-D-ribosyl)imidazole + Water → 4-Amino-5-hydroxymethyl-2-methylpyrimidine + glycolaldehyde + 0.5 O2 + hydrogenphosphate in the cytosol. 4-amino-5-hydroxymethyl-2-methylpyrimidine synthetase, encoded by thiC. MetaNetX MNXR80464.
- 4-Amino-5-hydroxymethyl-2-methylpyrimidine + ATP → 4-Amino-2-methyl-5-phosphomethylpyrimidine + ADP + proton in the cytosol. hydroxymethylpyrimidine kinase (ATP) (EC 2.7.1.49), encoded by thiD. MetaNetX MNXR2985.
- 4-Amino-2-methyl-5-phosphomethylpyrimidine + ATP → 2-Methyl-4-amino-5-hydroxymethylpyrimidine diphosphate + ADP in the cytosol. phosphomethylpyrimidine kinase (EC 2.7.4.7), encoded by 667120.5.2653_18.peg. MetaNetX MNXR69768.
- 2-Methyl-4-amino-5-hydroxymethylpyrimidine diphosphate + 4-Methyl-5-(2-phosphoethyl)-thiazole + proton → Diphosphate + Thiamin monophosphate in the cytosol. thiamine-phosphate diphosphorylase (EC 2.5.1.3), encoded by thiE. MetaNetX MNXR55960.
- ATP + Thiamin monophosphate → ADP + Thiamine diphosphate in the cytosol. thiamine-phosphate kinase (EC 2.7.4.16), encoded by thiL.
- 2-Methyl-4-amino-5-hydroxymethylpyrimidine diphosphate + 4-Methyl-5-[2-(phosphonooxy)ethyl]-1,3-thiazole-2-carboxylate + 2 proton ⇌ Carbon dioxide + Diphosphate + Thiamin monophosphate in the cytosol. Thiamine-phosphate diphosphorylase, encoded by 667120.5.2449_5.peg.
- 5-amino-1-(5-phospho-D-ribosyl)imidazole + Water + Nicotinamide adenine dinucleotide → 4-Amino-2-methyl-5-phosphomethylpyrimidine + 2 Formate + 3 proton + Nicotinamide adenine dinucleotide - reduced in the cytosol. 4-amino-2-methyl-5-phosphomethylpyrimidine synthetase, no gene assigned. MetaNetX MNXR68362.
- 5-amino-1-(5-phospho-D-ribosyl)imidazole + S-Adenosyl-L-methionine → 4-Amino-2-methyl-5-phosphomethylpyrimidine + carbon monoxide + 5-Deoxyadenosine + Formate + 2 proton + L-methionine in the cytosol. 4-amino-2-methyl-5-phosphomethylpyrimidine synthetase, encoded by 667120.5.50_16.peg.
- 4-Methyl-5-(2-hydroxyethyl)-thiazole + ATP → 4-Methyl-5-(2-phosphoethyl)-thiazole + ADP + proton in the cytosol. hydroxyethylthiazole kinase (EC 2.7.1.50), encoded by thiM. MetaNetX MNXR2946.
- Adenylyl-[ThiS protein] + S-sulfanylcysteine-[IscS protein] + Nicotinamide adenine dinucleotide phosphate - reduced ⇌ AMP + HS-[IscS protein] + Nicotinamide adenine dinucleotide phosphate + Thiocarboxy-[ThiS protein] in the cytosol. tRNA uracil 4-sulfurtransferase, encoded by 667120.5.2568_20.peg.
- 1-deoxy-D-xylulose 5-phosphate + Iminoglycine + Thiocarboxy-[ThiS protein] ⇌ 2-[(2R,5Z)-2-Carboxy-4-methylthiazol-5(2H)-ylidene]ethyl phosphate + 2 Water + proton + [ThiS protein] in the cytosol. Thiazole synthase, encoded by 667120.5.2452.peg.
- ATP + L-cysteine + 1-deoxy-D-xylulose 5-phosphate + L-tyrosine → 4-Hydroxy-benzyl alcohol + 4-Methyl-5-(2-phosphoethyl)-thiazole + L-alanine + AMP + Carbon dioxide + Water + proton + Diphosphate in the cytosol. thiazole phosphate synthesis, encoded by thiG and unknown genes and ETEE_RS12610 and unknown gene and thiS. MetaNetX MNXR69971.
- ATP + Thiamin → ADP + proton + Thiamin monophosphate in the cytosol. thiamine kinase (EC 2.7.1.89), encoded by ETEE_RS17680.

Subsystem: Thiamine metabolism